Siroheme biosynthesis in Halopseudomonas litoralis

Class: Porphyrin-containing compound metabolism. Proteins placed by automatic annotation (unreviewed entries).

Sub-pathway: precorrin-2 from uroporphyrinogen III
Step 1 of 1: uroporphyrinogen-III C-methyltransferase (EC 2.1.1.107); precorrin-2 dehydrogenase (EC 1.3.1.76); sirohydrochlorin ferrochelatase (EC 4.99.1.4). Genes: cysG (SAMN05216198_1744, A0A1H1RG23)
  uroporphyrinogen III + 2 S-adenosyl-L-methionine = precorrin-2 + 2 S-adenosyl-L-homocysteine + H(+) [RHEA:32459]
  precorrin-2 + NAD(+) = sirohydrochlorin + NADH + 2 H(+) [RHEA:15613]
  siroheme + 2 H(+) = sirohydrochlorin + Fe(2+) [RHEA:24360]
